One subsystem of EMBL GEMs Streptomyces auratus AGR0001, a genome-scale metabolic model of Streptomyces auratus AGR0001: 5 reactions and 6 genes.
The model file names no subsystems; reactions are grouped by the subsystem or pathway that their identifiers have in BiGG, VMH, KEGG or MetaCyc, so a group may be only a fragment of its pathway.

1. Amidase, EC 3.5.1.4
   H2O + Acetamide → Acetate + Ammonium  (cytosol)
   Genes: WP_006602183.1

2. Choline dehydrogenase, EC 1.1.1.1
   Choline + NAD+ → Betaine aldehyde + H+ + NADH  (cytosol)
   Genes: WP_006607021.1 or WP_040897968.1

3. D amino acid oxidase, EC 1.4.3.3
   D-Alanine + H2O + O2 → Hydrogen peroxide + Ammonium + Pyruvate  (cytosol)
   Genes: WP_006608091.1 or WP_051006818.1

4. G glutamyltransferase, EC 2.3.2.2
   L-Alanine + Reduced glutathione → Cys-Gly + 5 L Glutamyl L alanine  (cytosol)
   Genes: WP_086013518.1

5. NH4OH dissociation
   H+ + Ammonium hydroxide ⇌ H2O + Ammonium  (cytosol)

Genes: WP_006602183.1, WP_006607021.1, WP_040897968.1, WP_006608091.1, WP_051006818.1, WP_086013518.1

Subsystem: Other Amino Acid Metabolism